Propanoyl-CoA degradation in Paracoccus thiocyanatus

Class: Metabolic intermediate metabolism. Proteins placed by automatic annotation (unreviewed entries).

Sub-pathway: succinyl-CoA from propanoyl-CoA
Step 1 of 3: propionyl-CoA carboxylase (EC 6.4.1.3). Genes: DIE28_13220 (A0A3D8PB69)
  propanoyl-CoA + hydrogencarbonate + ATP = (S)-methylmalonyl-CoA + ADP + phosphate + H(+) [RHEA:23720]
